Phosphatidylserine biosynthesis in Daphnia dolichocephala

Class: Phospholipid metabolism. Proteins placed by automatic annotation (unreviewed entries).

Member: L-serine-phosphatidylethanolamine phosphatidyltransferase (EC 2.7.8.29). Genes: EOG090X05CZ (A0A4Y7M3H2)
  a 1,2-diacyl-sn-glycero-3-phosphoethanolamine + L-serine = a 1,2-diacyl-sn-glycero-3-phospho-L-serine + ethanolamine [RHEA:27606]
